Galactose metabolism in Serratia sp. AS12
Subsystem of Path2Models BMID000000141350, a genome-scale metabolic model of Serratia sp. AS12. It holds 31 reactions and 32 genes.
The model assigns no subsystems; reactions are grouped by the KEGG pathway of their KEGG reaction, so a group may be only a fragment of its pathway. Arrows are two-way because the pipeline did not curate directions.

- alpha-D-glucose 6-phosphate(2-) ⇌ alpha-D-glucose 1-phosphate(2-) in the intracellular. alpha-D-Glucose 1-phosphate 1,6-phosphomutase (EC 5.4.2.10, 5.4.2.2, 5.4.2.5, 5.4.2.6, 5.4.2.8), encoded by SerAS12_1214 or MetaCyc_GH4I_1262_MONOMER. KEGG R00959.
- H(+) + diphosphate(3-) + UDP-D-glucose(2-) ⇌ H(+) + UTP (3-) + alpha-D-glucose 1-phosphate(2-) in the intracellular. UTP:alpha-D-glucose-1-phosphate uridylyltransferase (EC 2.7.7.9), encoded by SerAS12_1551 or SerAS12_1552 or SerAS12_2741 or MetaCyc_GH4I_1604_MONOMER or MetaCyc_GH4I_1605_MONOMER or MetaCyc_GH4I_2806_MONOMER. KEGG R00289.
- alpha-D-galactose 1-phosphate(2-) + UDP-D-glucose(2-) ⇌ alpha-D-glucose 1-phosphate(2-) + UDP-alpha-D-galactose in the intracellular. UDP-glucose:alpha-D-galactose-1-phosphate uridylyltransferase (EC 2.7.7.12), encoded by SerAS12_1265 or MetaCyc_GH4I_1318_MONOMER. KEGG R00955.
- UDP-D-glucose(2-) ⇌ UDP-alpha-D-galactose in the intracellular. UDP-glucose 4-epimerase (EC 5.1.3.2), encoded by SerAS12_1206 or SerAS12_1571 or MetaCyc_GH4I_1254_MONOMER or MetaCyc_GH4I_1624_MONOMER. KEGG R00291.
- H(+) + diphosphate(3-) + UDP-alpha-D-galactose ⇌ H(+) + UTP (3-) + alpha-D-galactose 1-phosphate(2-) in the intracellular. UTP:alpha-D-galactose-1-phosphate uridylyltransferase (EC 2.7.7.10), encoded by SerAS12_1265. KEGG R00502.
- H(+) + alpha-D-galactose 1-phosphate(2-) + ADP ⇌ ATP + D-galactopyranose in the intracellular. ATP:D-galactose 1-phosphotransferase (EC 2.7.1.6), encoded by SerAS12_1264. KEGG R01092.
- raffinose + D-galactopyranose ⇌ stachyose + H2O in the intracellular. R03634 (EC 3.2.1.22), encoded by SerAS12_2518 or SerAS12_3178. KEGG R03634, R06152.
- stachyose + H2O ⇌ beta-D-fructofuranose + manninotriose in the intracellular. Stachyose fructohydrolase (EC 3.2.1.26), encoded by SerAS12_2026 or SerAS12_4351. KEGG R03635, R06101.
- melibiose + D-galactopyranose ⇌ manninotriose + H2O in the intracellular. R05549 (EC 3.2.1.22), encoded by SerAS12_2518 or SerAS12_3178. KEGG R05549, R06096.
- sucrose + H2O ⇌ beta-D-fructofuranose + D-glucopyranose in the intracellular. sucrose glucohydrolase (EC 3.2.1.10, 3.2.1.20, 3.2.1.26, 3.2.1.48), encoded by SerAS12_0974 or SerAS12_2516 or SerAS12_3803 or SerAS12_2261. KEGG R00801, R06087.
- H2O + raffinose ⇌ melibiose + beta-D-fructofuranose in the intracellular. Raffinose fructohydrolase (EC 3.2.1.26), encoded by SerAS12_2026 or SerAS12_4351. KEGG R02410, R06100.
- melibiose + H2O ⇌ D-glucopyranose + D-galactopyranose in the intracellular. melibiose galactohydrolase (EC 3.2.1.20, 3.2.1.22), encoded by SerAS12_2518 or SerAS12_3178. KEGG R01101, R06091.
- H2O + raffinose ⇌ sucrose + D-galactopyranose in the intracellular. Raffinose galactohydrolase (EC 3.2.1.22), encoded by SerAS12_2518 or SerAS12_3178. KEGG R01103, R06070.
- H2O + 3-beta-D-galactosyl-sn-glycerol ⇌ alditol + D-galactopyranose in the intracellular. Galactosylglycerol galactohydrolase (EC 3.2.1.22), encoded by SerAS12_2518 or SerAS12_3178. KEGG R01104.
- H2O + Epimelibiose ⇌ D-mannopyranose + D-galactopyranose in the intracellular. Epimelibiose galactohydrolase (EC 3.2.1.22), encoded by SerAS12_2518 or SerAS12_3178. KEGG R01329, R06142.
- H2O + 1-O-β-D-glucopyranosyl-D-mannitol ⇌ D-glucitol + D-galactopyranose in the intracellular. Melibiitol galactohydrolase (EC 3.2.1.22), encoded by SerAS12_2518 or SerAS12_3178. KEGG R02926.
- H2O + alpha-D-galactosyl-(1->3)-1D-myo-inositol ⇌ myo-inositol + D-galactopyranose in the intracellular. 3-O-alpha-D-Galactosyl-1D-myo-inositol galactohydrolase (EC 3.2.1.22), encoded by SerAS12_2518 or SerAS12_3178. KEGG R01194, R06093.
- H2O + lactose ⇌ D-galactopyranose + alpha-D-glucose in the intracellular. Lactose galactohydrolase (EC 3.2.1.108, 3.2.1.23), encoded by SerAS12_3260. KEGG R01678, R06098.
- H(+) + alpha-D-glucose 6-phosphate(2-) + ADP ⇌ ATP + alpha-D-glucose in the intracellular. ATP:alpha-D-glucose 6-phosphotransferase (EC 2.7.1.1, 2.7.1.2), encoded by SerAS12_3601. KEGG R01786.
- H2O + alpha-D-glucose 6-phosphate(2-) ⇌ phosphate + alpha-D-glucose in the intracellular. alpha-D-Glucose 6-phosphate phosphohydrolase (EC 3.1.3.9), encoded by SerAS12_3601. KEGG R01788.
- H2O + galactan ⇌ galactan + D-galactopyranose in the intracellular. Galactan galactohydrolase (EC 3.2.1.23), encoded by SerAS12_2351 or SerAS12_3260. KEGG R01105, R06202.
- 2 H(+) + D-tagatose 1,6-bisphosphate + UDP ⇌ UTP (3-) + D-tagatofuranose 6-phosphate(2-) in the intracellular. UTP:D-Tagatose 6-phosphate 1-phosphotransferase (EC 2.7.1.11), encoded by SerAS12_2212 or SerAS12_4904. KEGG R03238.
- H(+) + D-tagatose 1,6-bisphosphate + ADP ⇌ ATP + D-tagatofuranose 6-phosphate(2-) in the intracellular. ATP:D-tagatose-6-phosphate 1-phosphotransferase (EC 2.7.1.11, 2.7.1.144, 2.7.1.145, 2.7.1.56), encoded by SerAS12_2212 or SerAS12_4904. KEGG R03236.
- 2 H(+) + D-tagatose 1,6-bisphosphate + CDP ⇌ CTP(3-) + D-tagatofuranose 6-phosphate(2-) in the intracellular. CTP:D-Tagatose 6-phosphate 1-phosphotransferase (EC 2.7.1.11), encoded by SerAS12_2212 or SerAS12_4904. KEGG R03237.
- 2 H(+) + D-tagatose 1,6-bisphosphate + IDP ⇌ ITP(3-) + D-tagatofuranose 6-phosphate(2-) in the intracellular. ITP:D-Tagatose 6-phosphate 1-phosphotransferase (EC 2.7.1.11), encoded by SerAS12_2212 or SerAS12_4904. KEGG R03239.
- UDP-alpha-D-galactose ⇌ UDP-alpha-D-galactofuranose in the intracellular. UDP-D-galactopyranose furanomutase (EC 5.4.99.9), no gene assigned. KEGG R00505.
- D-galactonate ⇌ 2-dehydro-3-deoxy-D-galactonate + H2O in the intracellular. D-Galactonate hydro-lyase (EC 4.2.1.6), encoded by MetaCyc_GH4I_3852_MONOMER. KEGG R03033.
- H(+) + ADP + 6-phosphonato-2-dehydro-3-deoxy-D-galactate(3-) ⇌ 2-dehydro-3-deoxy-D-galactonate + ATP in the intracellular. ATP:2-dehydro-3-deoxy-galactonokinase (EC 2.7.1.58), no gene assigned. KEGG R03387.
- H2O + N-acetyl-D-galactosamine 6-phosphate ⇌ acetate + D-galactosamine 6-phosphate in the intracellular. N-acetyl-D-galactosamine 6-phosphate amidohydrolase (EC 3.5.1.25), encoded by MetaCyc_GH4I_1246_MONOMER. KEGG R05168.
- D-tagatose 1,6-bisphosphate ⇌ D-glyceraldehyde 3-phosphate + glycerone phosphate in the intracellular. D-tagatose 1,6-bisphosphate D-glyceraldehyde-3-phosphate-lyase (glycerone-phosphate-forming) (EC 4.1.2.40), encoded by MetaCyc_GH4I_995_MONOMER or MetaCyc_GH4I_2274_MONOMER. KEGG R01069.
- pyruvate + D-glyceraldehyde 3-phosphate ⇌ 6-phosphonato-2-dehydro-3-deoxy-D-galactate(3-) in the intracellular. 2-dehydro-3-deoxy-D-galactonate-6-phosphate D-glyceraldehyde-3-phosphate-lyase (pyruvate-forming) (EC 4.1.2.21), no gene assigned. KEGG R01064.

Genes: SerAS12_1214, MetaCyc_GH4I_1262_MONOMER, SerAS12_3601, SerAS12_1551, SerAS12_1552, SerAS12_2741, MetaCyc_GH4I_1604_MONOMER, MetaCyc_GH4I_1605_MONOMER, MetaCyc_GH4I_2806_MONOMER, SerAS12_2518, SerAS12_3178, SerAS12_2212, SerAS12_4904, SerAS12_2026, SerAS12_4351, SerAS12_0974, SerAS12_2516, SerAS12_3803, SerAS12_2261, SerAS12_3260, SerAS12_1206, SerAS12_1571, MetaCyc_GH4I_1254_MONOMER, MetaCyc_GH4I_1624_MONOMER, SerAS12_1265, MetaCyc_GH4I_1318_MONOMER, SerAS12_1264, SerAS12_2351, MetaCyc_GH4I_3852_MONOMER, MetaCyc_GH4I_1246_MONOMER, MetaCyc_GH4I_995_MONOMER, MetaCyc_GH4I_2274_MONOMER